Protein modification > phosphorylation > protein tyrosine phosphatase (PTP) superfamily > PTP phosphatase (SSU72)
Sequoiadendron giganteum, MapMan bin assignment (PLAZA 5.0)

Identifier: 18.4.24.3
Parent bin: Protein modification > phosphorylation > protein tyrosine phosphatase (PTP) superfamily

Genes assigned to this bin (1):
- SEGI_01195
